Acylcarnitine (6Z)-Hexadecenoylcarnitine (SMP0124262, PW125718)

Organism: Homo sapiens
Category: Metabolite Pathway / Metabolic

Summary:
(6Z)-Hexadecenoylcarnitine is an acylcarnitine. The general role of acylcarnitines is to transport acyl-groups, organic acids and fatty acids, from the cytoplasm into the mitochondria so that they can be broken down to produce energy. As part of this process, (6Z)-hexadecenoic acid is first transported into the cell via the long-chain fatty acid transport protein 1 (FATP1). Once inside the cell it undergoes a reaction to form an acyl-CoA derivative called (6Z)-hexadecenoyl-CoA. This reaction is facilitated by the long-chain fatty-acid CoA ligase 1 protein, which adds a CoA moiety to appropriate acyl groups. Many acyl-CoA groups will then further react with other zwitterionic compounds such as carnitine (to form acylcarnitines) and amino acids (to form acyl amides). The carnitine needed to form acylcarnitines inside the cell is transported into the cell by the organic cation/carnitine transporter 2. In forming an acylcarnitine derivative, (6Z)-hexadecenoyl-CoA reacts with L-carnitine to form (6Z)-hexadecenoylcarnitine. This reaction is catalyzed by carnitine O-palmitoyltransferase. This enzyme resides in the mitochondrial outer membrane. While this reaction takes place, the (6Z)-hexadecenoylcarnitine is moved into the mitochondrial intermembrane space. Following the reaction, the newly synthesized acylcarnitine is transported into the mitochondrial matrix by a mitochondrial carnitine/acylcarnitine carrier protein found in the mitochondrial inner membrane. Once in the matrix, (6Z)-hexadecenoylcarnitine can react with the carnitine O-palmitoyltransferase 2 enzyme found in the mitochondrial inner membrane to once again form (6Z)-hexadecenoyl-CoA and L-carnitine. (6Z)-Hexadecenoyl-CoA then enters into the mitochondrial beta-oxidation pathway to form aceytl-CoA. Acetyl-CoA can go on to enter the TCA cycle, or it can react with L-carnitine to form L-acetylcarnitine in a reaction catalyzed by Carnitine O-acetyltransferase. This reaction can occur in both directions, and L-acetylcarnitine and CoA can react to form acetyl-CoA and L-carnitine in certain circumstances. Finally, acetyl-CoA in the cytosol can be catalyzed by acetyl-CoA carboxylase 1 to form malonyl-CoA, which inhibits the action of carnitine O-palmitoyltransferase 1, thereby preventing (6Z)-hexadecenoylcarnitine from forming and thereby preventing it from being transported into the mitochondria.

Reactions among these elements:
1. Malonyl-CoA => Acetyl-CoA + Carbon dioxide; catalyst: Malonyl-CoA decarboxylase, mitochondrial (MLYCD)
2. Acetyl-CoA + L-Carnitine <=> L-Acetylcarnitine + Coenzyme A; catalyst: Carnitine O-acetyltransferase (CRAT)
3. L-Acetylcarnitine + L-Carnitine => Acetyl-CoA + Coenzyme A; catalyst: Carnitine O-acetyltransferase (CRAT)
4. Acetyl-CoA => Malonyl-CoA; catalyst: Acetyl-CoA carboxylase 1 (ACACA)

Proteins:
Carnitine O-palmitoyltransferase 1, liver isoform (CPT1A, P50416); Long-chain fatty acid transport protein 1 (SLC27A1, Q6PCB7); Mitochondrial carnitine/acylcarnitine carrier protein (SLC25A20, O43772); Long-chain-fatty-acid--CoA ligase 1 (ACSL1, P33121); Acetyl-CoA carboxylase 1 (ACACA, Q13085); Malonyl-CoA decarboxylase, mitochondrial (MLYCD, O95822); Carnitine O-palmitoyltransferase 2, mitochondrial (CPT2, P23786); Carnitine O-acetyltransferase (CRAT, P43155); Transporter

Genes in the diagram:
SLC22A5

Compounds and other labels in the diagram:
Acetyl-CoA; Adenosine monophosphate; Adenosine triphosphate; Biotin; Carbon dioxide; Coenzyme A; Fatty Acids; L-Acetylcarnitine; L-Carnitine; Magnesium; Malonyl-CoA; Manganese; Pyrophosphate

References:
PMID 1607358, PMID 8584017, PMID 14702039, PMID 12189492, PMID 7892212